MapMan bin: Redox homeostasis > glutathione-based redox regulation > glutathione degradation > deaminated-glutathione amidase
Species: Utricularia gibba
Database: MapMan bin assignment (PLAZA 5.0)
Identifier: 10.3.2.3
Parent bin: Redox homeostasis > glutathione-based redox regulation > glutathione degradation

Genes assigned to this bin (1):
- unitig_37.g12738
